One subsystem of EMBL GEMs Salinicoccus halodurans H3B36, a genome-scale metabolic model of Salinicoccus halodurans H3B36: 8 reactions and 9 genes.
The model file names no subsystems; reactions are grouped by the subsystem or pathway that their identifiers have in BiGG, VMH, KEGG or MetaCyc, so a group may be only a fragment of its pathway.

1. Glycerate kinase, EC 2.7.1.31
   ATP + (R)-Glycerate -> D-Glycerate 2-phosphate + ADP + H+  (cytosol)
   Genes: WP_046789776.1

2. Phosphoglycerate dehydrogenase, EC 1.1.1.95
   3-Phospho-D-glycerate + NAD+ -> 3-Phosphohydroxypyruvate + H+ + NADH  (cytosol)
   Genes: WP_046789144.1

3. Phosphoserine transaminase, EC 2.6.1.52
   3-Phosphohydroxypyruvate + L-Glutamate -> 2-Oxoglutarate + O-Phospho-L-serine  (cytosol)

4. Phosphoserine phosphatase (L-serine), EC 3.1.3.3
   H2O + O-Phospho-L-serine -> Phosphate + L-Serine  (cytosol)
   Genes: WP_046789091.1

5. Glycine hydroxymethyltransferase, reversible, EC 2.1.2.1
   L-Serine + 5,6,7,8-Tetrahydrofolate <-> Glycine + H2O + 5,10-Methylenetetrahydrofolate  (cytosol)
   Genes: WP_046790976.1

6. Glycine C-acetyltransferase, EC 2.3.1.37
   Acetyl-CoA + Glycine <-> L-2-Amino-3-oxobutanoate + CoA  (cytosol)
   Genes: WP_046791252.1

7. L-serine deaminase, EC 4.3.1.19
   L-Serine -> Ammonium + Pyruvate  (cytosol)
   Genes: WP_074924521.1 or (WP_046789937.1 and WP_046789938.1)

8. D-serine deaminase, EC 4.3.1.18
   D-Serine -> Ammonium + Pyruvate  (cytosol)
   Genes: WP_046789463.1

Subsystem: Glycine and Serine Metabolism